PpGpp biosynthesis in Priestia megaterium NBRC 15308 = ATCC 14581

Class: Purine metabolism. Proteins placed by automatic annotation (unreviewed entries).

Sub-pathway: ppGpp from GTP
Step 1 of 2: GTP diphosphokinase (EC 2.7.6.5). Genes: BG04_1623 (A0A0B6AHU3)
  GTP + ATP = guanosine 3'-diphosphate 5'-triphosphate + AMP [RHEA:22088]

Not placed at a step:
Other members. Genes: yjbM (BG04_3019, A0A0B6AKT3)
